One subsystem of 2607663.3 (emmamglass/ProbioticsAndWomensHealth), a genome-scale metabolic model of Yersinia canariae: 38 reactions.
The model file names no subsystems; reactions are grouped by the subsystem or pathway that their identifiers have in BiGG, VMH, KEGG or MetaCyc, so a group may be only a fragment of its pathway.

1. Mg2+-Importing Atpase, EC 3.6.3.2, 7.2.2.m
   H2O [extracellular] + Mg [extracellular] + ATP [cytosol] => ADP [cytosol] + Phosphate [cytosol] + H+ [cytosol] + Mg [cytosol]

2. Monosaccharide-Transporting Atpase, EC 3.6.3.17
   Thyminose [extracellular] + H2O [extracellular] + ATP [cytosol] => ADP [cytosol] + Phosphate [cytosol] + H+ [cytosol] + Thyminose [cytosol]

3. Biotin ABC transporter
   BIOT [extracellular] + H2O [extracellular] + ATP [cytosol] => ADP [cytosol] + Phosphate [cytosol] + H+ [cytosol] + BIOT [cytosol]

4. sulfate transport via sodium symport
   Sulfate [extracellular] + 2 Na+ [extracellular] <=> 2 Na+ [cytosol] + Sulfate [cytosol]

5. Rxnbwi-115367.Ce
   Co2+ [extracellular] + H2O [extracellular] + ATP [cytosol] <=> ADP [cytosol] + Phosphate [cytosol] + H+ [cytosol] + Co2+ [cytosol]

6. calcium efflux  via ABC system, EC 3.6.3.-, 3.6.3.8, 7.2.2.h
   Ca2+ [extracellular] + H2O [extracellular] + ATP [cytosol] <=> Ca2+ [cytosol] + ADP [cytosol] + Phosphate [cytosol] + H+ [cytosol]

7. Thiamine Transport Via Abc System, EC 7.6.2.p
   Thiamin [extracellular] + H2O [extracellular] + ATP [cytosol] => ADP [cytosol] + Phosphate [cytosol] + H+ [cytosol] + Thiamin [cytosol]

8. Trithionate Reductase
   Trithionate [extracellular] + Menaquinol 8 [extracellular] <=> Menaquinone 8 [cytosol] + Sulfite [cytosol] + H2S2O3 [cytosol]

9. Chloride/Proton Antiport
   H+ [extracellular] + 2 Cl- [extracellular] <=> H+ [cytosol] + 2 Cl- [cytosol]

10. Light_rxn_1
   2 NADPH [cytosol] + O2 [cytosol] + 14 H+ [cytosol] => 2 H2O [extracellular] + 2 NADP [cytosol] + 12 H+ [extracellular]

11. TRANS-RXN0-205.cp
   Pyridoxol [extracellular] <=> Pyridoxol [cytosol]

12. Cotransport of L-methionine and H+
   2 L-Methionine [extracellular] + 2 H+ [extracellular] <=> 2 L-Methionine [cytosol] + 2 H+ [cytosol]

13. Nonpolar-Amino-Acid-Transporting Atpase, EC 3.6.3.22
   L-Tryptophan [extracellular] + H2O [extracellular] + ATP [cytosol] => ADP [cytosol] + Phosphate [cytosol] + L-Tryptophan [cytosol] + H+ [cytosol]

14. Riboflavin reversible mitochondrial transport
   Riboflavin [extracellular] <=> Riboflavin [cytosol]

15. TRANS-RXN-227.cm
   Citrulline [extracellular] <=> Citrulline [cytosol]

16. Nonpolar-Amino-Acid-Transporting Atpase, EC 3.6.3.22
   L-Valine [extracellular] + H2O [extracellular] + ATP [cytosol] => ADP [cytosol] + Phosphate [cytosol] + H+ [cytosol] + L-Valine [cytosol]

17. Trans-Rxnbwi-115362.Ce.Maizeexp.Val_Val
   L-Valine [extracellular] <=> L-Valine [cytosol]

18. L-tyrosine transport via diffusion (extracellular to periplasm)
   L-Tyrosine [extracellular] <=> L-Tyrosine [cytosol]

19. Cotransport of L-leucine and H+
   2 H+ [extracellular] + 2 L-Leucine [extracellular] <=> 2 H+ [cytosol] + 2 L-Leucine [cytosol]

20. Light_rxn_2
   3 ADP [cytosol] + 3 Phosphate [extracellular] + 14 H+ [extracellular] <=> 3 H2O [cytosol] + 3 ATP [cytosol] + 11 H+ [cytosol]

21. nitrite Reductase (Menaquinole-8, periplasm)
   H+ [extracellular] + Nitrite [extracellular] + 3 Menaquinol 8 [extracellular] => 2 H2O [cytosol] + NH3 [cytosol] + 3 Menaquinone 8 [cytosol]

22. Cotransport of L-phenylalanine and H+
   2 L-Phenylalanine [extracellular] + 2 H+ [extracellular] <=> 2 L-Phenylalanine [cytosol] + 2 H+ [cytosol]

23. JM_Cre_733
   Oxaloacetate [extracellular] + H+ [extracellular] + Citrate [extracellular] <=> Oxaloacetate [cytosol] + H+ [cytosol] + Citrate [cytosol]

24. Abc-Type Manganese Permease Complex, EC 3.6.3.35, 3.A.1.15.-, 7.2.2.c
   Mn2+ [extracellular] + H2O [extracellular] + ATP [cytosol] <=> Mn2+ [cytosol] + ADP [cytosol] + Phosphate [cytosol] + H+ [cytosol]

25. Pantothenate transport via diffusion (extracellular to periplasm)
   PAN [extracellular] <=> PAN [cytosol]

26. Cotransport of L-histidine and H+
   2 H+ [extracellular] + 2 L-Histidine [extracellular] <=> 2 H+ [cytosol] + 2 L-Histidine [cytosol]

27. D-Glucose Transport Via Pep:Pyr Pts
   D-Glucose [extracellular] + Phosphoenolpyruvate [cytosol] => Pyruvate [cytosol] + D-glucose-6-phosphate [cytosol]

28. aspartate-glutamate peroxisomal shuttle
   L-Glutamate [extracellular] + L-Aspartate [extracellular] <=> L-Glutamate [cytosol] + L-Aspartate [cytosol]

29. -
   L-Glutamate [extracellular] + L-Proline [extracellular] <=> L-Glutamate [cytosol] + L-Proline [cytosol]

30. L-Lysine Transport Out Via Proton Antiport Reversible
   L-Lysine [extracellular] + H+ [extracellular] <=> L-Lysine [cytosol] + H+ [cytosol]

31. L-threonine  via sodium symport (periplasm)
   L-Threonine [extracellular] + Na+ [extracellular] <=> L-Threonine [cytosol] + Na+ [cytosol]

32. Cotransport of L-cysteine and H+
   2 H+ [extracellular] + 2 L-Cysteine [extracellular] <=> 2 H+ [cytosol] + 2 L-Cysteine [cytosol]

33. Cotransport of L-glycine and H+
   2 Glycine [extracellular] + 2 H+ [extracellular] <=> 2 Glycine [cytosol] + 2 H+ [cytosol]

34. Trans-Rxnbwi-115637.Ce.Maizeexp.Asn_Asn
   H+ [extracellular] + L-Asparagine [extracellular] <=> H+ [cytosol] + L-Asparagine [cytosol]

35. Cotransport of L-alanine and H+
   2 L-Alanine [extracellular] + 2 H+ [extracellular] <=> 2 L-Alanine [cytosol] + 2 H+ [cytosol]

36. Cotransport of L-serine and H+
   2 L-Serine [extracellular] + 2 H+ [extracellular] <=> 2 L-Serine [cytosol] + 2 H+ [cytosol]

37. Trans-Rxnbwi-115637.Ce.Maizeexp.Ile_Ile
   H+ [extracellular] + L-Isoleucine [extracellular] <=> H+ [cytosol] + L-Isoleucine [cytosol]

38. sodium independent glutamine/arginine exchange
   L-Arginine [extracellular] + L-Glutamine [extracellular] <=> L-Arginine [cytosol] + L-Glutamine [cytosol]

Subsystem: Transport